Organism: Capsella rubella
Source: PlantRegMap
Method: promoter motif matches that lie in conserved elements or pass the FunTFBS conservation filter

Targets with a functional binding site (FunTFBS) (425):
Carubv10000086m.g, Carubv10000170m.g, Carubv10000175m.g, Carubv10000181m.g, Carubv10000332m.g, Carubv10000393m.g, Carubv10000458m.g, Carubv10000580m.g, Carubv10000689m.g, Carubv10000823m.g, Carubv10000860m.g, Carubv10000997m.g, Carubv10001024m.g, Carubv10001278m.g, Carubv10001292m.g, Carubv10001538m.g, Carubv10001585m.g, Carubv10001614m.g, Carubv10001640m.g, Carubv10001655m.g, Carubv10001670m.g, Carubv10001715m.g, Carubv10001762m.g, Carubv10001831m.g, Carubv10002020m.g,
Carubv10002027m.g, Carubv10002136m.g, Carubv10002142m.g, Carubv10002207m.g, Carubv10002232m.g, Carubv10002297m.g, Carubv10002419m.g, Carubv10002620m.g, Carubv10002643m.g, Carubv10002670m.g, Carubv10002774m.g, Carubv10002828m.g, Carubv10002918m.g, Carubv10002941m.g, Carubv10003064m.g, Carubv10003091m.g, Carubv10003162m.g, Carubv10003169m.g, Carubv10003353m.g, Carubv10003383m.g, Carubv10003476m.g, Carubv10003721m.g, Carubv10003752m.g, Carubv10003791m.g, Carubv10003828m.g,
Carubv10003876m.g, Carubv10003879m.g, Carubv10003960m.g, Carubv10003970m.g, Carubv10004017m.g, Carubv10004122m.g, Carubv10004238m.g, Carubv10004282m.g, Carubv10004311m.g, Carubv10004360m.g, Carubv10004361m.g, Carubv10004368m.g, Carubv10004486m.g, Carubv10004686m.g, Carubv10004719m.g, Carubv10004979m.g, Carubv10004990m.g, Carubv10005082m.g, Carubv10005143m.g, Carubv10005241m.g, Carubv10005332m.g, Carubv10005371m.g, Carubv10005475m.g, Carubv10005526m.g, Carubv10005699m.g,
Carubv10005703m.g, Carubv10005759m.g, Carubv10005809m.g, Carubv10005862m.g, Carubv10005925m.g, Carubv10005953m.g, Carubv10005959m.g, Carubv10005980m.g, Carubv10005987m.g, Carubv10006021m.g, Carubv10006060m.g, Carubv10006078m.g, Carubv10006130m.g, Carubv10006185m.g, Carubv10006206m.g, Carubv10006575m.g, Carubv10006639m.g, Carubv10006700m.g, Carubv10006719m.g, Carubv10006775m.g, Carubv10006905m.g, Carubv10007021m.g, Carubv10007028m.g, Carubv10007035m.g, Carubv10007072m.g,
Carubv10007148m.g, Carubv10007242m.g, Carubv10007329m.g, Carubv10007511m.g, Carubv10007691m.g, Carubv10007713m.g, Carubv10007773m.g, Carubv10007793m.g, Carubv10007809m.g, Carubv10008088m.g, Carubv10008222m.g, Carubv10008303m.g, Carubv10008449m.g, Carubv10008456m.g, Carubv10008460m.g, Carubv10008649m.g, Carubv10008713m.g, Carubv10008822m.g, Carubv10008849m.g, Carubv10008876m.g, Carubv10009058m.g, Carubv10009063m.g, Carubv10009249m.g, Carubv10009290m.g, Carubv10009340m.g,
Carubv10009341m.g, Carubv10009421m.g, Carubv10009438m.g, Carubv10009444m.g, Carubv10009454m.g, Carubv10009515m.g, Carubv10009664m.g, Carubv10009723m.g, Carubv10009826m.g, Carubv10009971m.g, Carubv10009998m.g, Carubv10009999m.g, Carubv10010232m.g, Carubv10010351m.g, Carubv10010540m.g, Carubv10010555m.g, Carubv10010559m.g, Carubv10010588m.g, Carubv10010595m.g, Carubv10010610m.g, Carubv10010791m.g, Carubv10010811m.g, Carubv10010850m.g, Carubv10010915m.g, Carubv10010920m.g,
Carubv10010973m.g, Carubv10011055m.g, Carubv10011065m.g, Carubv10011115m.g, Carubv10011124m.g, Carubv10011226m.g, Carubv10011251m.g, Carubv10011313m.g, Carubv10011343m.g, Carubv10011722m.g, Carubv10011730m.g, Carubv10011741m.g, Carubv10011874m.g, Carubv10011944m.g, Carubv10011950m.g, Carubv10011993m.g, Carubv10011999m.g, Carubv10012025m.g, Carubv10012133m.g, Carubv10012140m.g, Carubv10012275m.g, Carubv10012315m.g, Carubv10012377m.g, Carubv10012421m.g, Carubv10012464m.g,
Carubv10012470m.g, Carubv10012545m.g, Carubv10012627m.g, Carubv10012722m.g, Carubv10012725m.g, Carubv10013026m.g, Carubv10013044m.g, Carubv10013173m.g, Carubv10013183m.g, Carubv10013218m.g, Carubv10013230m.g, Carubv10013252m.g, Carubv10013294m.g, Carubv10013329m.g, Carubv10013404m.g, Carubv10013539m.g, Carubv10013641m.g, Carubv10013711m.g, Carubv10013780m.g, Carubv10013834m.g, Carubv10013856m.g, Carubv10013894m.g, Carubv10013982m.g, Carubv10014015m.g, Carubv10014090m.g,
Carubv10014259m.g, Carubv10014320m.g, Carubv10014325m.g, Carubv10014646m.g, Carubv10014741m.g, Carubv10014768m.g, Carubv10014846m.g, Carubv10014927m.g, Carubv10014966m.g, Carubv10014987m.g, Carubv10015081m.g, Carubv10015088m.g, Carubv10015134m.g, Carubv10015212m.g, Carubv10015230m.g, Carubv10015237m.g, Carubv10015292m.g, Carubv10015321m.g, Carubv10015333m.g, Carubv10015363m.g, Carubv10015392m.g, Carubv10015444m.g, Carubv10015450m.g, Carubv10015559m.g, Carubv10015744m.g,
Carubv10015752m.g, Carubv10015788m.g, Carubv10015828m.g, Carubv10015843m.g, Carubv10015856m.g, Carubv10015899m.g, Carubv10015991m.g, Carubv10016049m.g, Carubv10016172m.g, Carubv10016474m.g, Carubv10016479m.g, Carubv10016512m.g, Carubv10016661m.g, Carubv10016663m.g, Carubv10016664m.g, Carubv10016909m.g, Carubv10017033m.g, Carubv10017083m.g, Carubv10017109m.g, Carubv10017118m.g, Carubv10017132m.g, Carubv10017290m.g, Carubv10017440m.g, Carubv10017448m.g, Carubv10017617m.g,
Carubv10017641m.g, Carubv10017645m.g, Carubv10017720m.g, Carubv10017727m.g, Carubv10017731m.g, Carubv10017941m.g, Carubv10017960m.g, Carubv10017966m.g, Carubv10017990m.g, Carubv10018004m.g, Carubv10018144m.g, Carubv10018195m.g, Carubv10018275m.g, Carubv10018278m.g, Carubv10018295m.g, Carubv10018334m.g, Carubv10018397m.g, Carubv10018417m.g, Carubv10018531m.g, Carubv10018572m.g, Carubv10018618m.g, Carubv10018670m.g, Carubv10018788m.g, Carubv10018843m.g, Carubv10018930m.g,
Carubv10018936m.g, Carubv10018986m.g, Carubv10019011m.g, Carubv10019044m.g, Carubv10019062m.g, Carubv10019135m.g, Carubv10019137m.g, Carubv10019195m.g, Carubv10019213m.g, Carubv10019265m.g, Carubv10019323m.g, Carubv10019371m.g, Carubv10019401m.g, Carubv10019418m.g, Carubv10019440m.g, Carubv10019490m.g, Carubv10019533m.g, Carubv10019547m.g, Carubv10019553m.g, Carubv10019710m.g, Carubv10019758m.g, Carubv10019795m.g, Carubv10019902m.g, Carubv10020105m.g, Carubv10020409m.g,
Carubv10020483m.g, Carubv10020518m.g, Carubv10020528m.g, Carubv10020588m.g, Carubv10020987m.g, Carubv10021058m.g, Carubv10021099m.g, Carubv10021262m.g, Carubv10021266m.g, Carubv10021422m.g, Carubv10021439m.g, Carubv10021491m.g, Carubv10021495m.g, Carubv10021569m.g, Carubv10021648m.g, Carubv10021686m.g, Carubv10021990m.g, Carubv10022001m.g, Carubv10022056m.g, Carubv10022083m.g, Carubv10022096m.g, Carubv10022126m.g, Carubv10022183m.g, Carubv10022243m.g, Carubv10022346m.g,
Carubv10022410m.g, Carubv10022428m.g, Carubv10022530m.g, Carubv10022545m.g, Carubv10022579m.g, Carubv10022613m.g, Carubv10022652m.g, Carubv10022801m.g, Carubv10022827m.g, Carubv10022946m.g, Carubv10022991m.g, Carubv10023022m.g, Carubv10023037m.g, Carubv10023042m.g, Carubv10023113m.g, Carubv10023133m.g, Carubv10023220m.g, Carubv10023262m.g, Carubv10023391m.g, Carubv10023433m.g, Carubv10023524m.g, Carubv10023591m.g, Carubv10023594m.g, Carubv10023683m.g, Carubv10023771m.g,
Carubv10023785m.g, Carubv10023943m.g, Carubv10023965m.g, Carubv10024076m.g, Carubv10024094m.g, Carubv10024101m.g, Carubv10024140m.g, Carubv10024142m.g, Carubv10024250m.g, Carubv10024393m.g, Carubv10024396m.g, Carubv10024417m.g, Carubv10024450m.g, Carubv10024500m.g, Carubv10024603m.g, Carubv10024882m.g, Carubv10024890m.g, Carubv10025047m.g, Carubv10025139m.g, Carubv10025171m.g, Carubv10025183m.g, Carubv10025204m.g, Carubv10025210m.g, Carubv10025217m.g, Carubv10025307m.g,
Carubv10025418m.g, Carubv10025461m.g, Carubv10025496m.g, Carubv10025569m.g, Carubv10025654m.g, Carubv10025734m.g, Carubv10025753m.g, Carubv10025790m.g, Carubv10025866m.g, Carubv10025883m.g, Carubv10025945m.g, Carubv10025975m.g, Carubv10026122m.g, Carubv10026249m.g, Carubv10026264m.g, Carubv10026271m.g, Carubv10026284m.g, Carubv10026370m.g, Carubv10026402m.g, Carubv10026444m.g, Carubv10026604m.g, Carubv10026711m.g, Carubv10026733m.g, Carubv10026784m.g, Carubv10026815m.g,
Carubv10026939m.g, Carubv10026960m.g, Carubv10027179m.g, Carubv10027189m.g, Carubv10027219m.g, Carubv10027279m.g, Carubv10027640m.g, Carubv10027704m.g, Carubv10027772m.g, Carubv10027871m.g, Carubv10027879m.g, Carubv10028180m.g, Carubv10028215m.g, Carubv10028272m.g, Carubv10028318m.g, Carubv10028321m.g, Carubv10028340m.g, Carubv10028359m.g, Carubv10028423m.g, Carubv10028477m.g, Carubv10028564m.g, Carubv10028571m.g, Carubv10028604m.g, Carubv10028649m.g, Carubv10028665m.g

Targets with a motif in a conserved element (1165):
Carubv10008821m.g, Carubv10026110m.g, Carubv10024114m.g, Carubv10028121m.g, Carubv10006886m.g, Carubv10024240m.g, Carubv10017659m.g, Carubv10023522m.g, Carubv10012520m.g, Carubv10003230m.g, Carubv10015544m.g, Carubv10012664m.g, Carubv10019163m.g, Carubv10024856m.g, Carubv10011809m.g, Carubv10003331m.g, Carubv10006072m.g, Carubv10012107m.g, Carubv10027758m.g, Carubv10025942m.g, Carubv10010339m.g, Carubv10008970m.g, Carubv10007703m.g, Carubv10008001m.g, Carubv10010950m.g,
Carubv10003595m.g, Carubv10012232m.g, Carubv10002932m.g, Carubv10027659m.g, Carubv10019617m.g, Carubv10008720m.g, Carubv10009869m.g, Carubv10019352m.g, Carubv10011256m.g, Carubv10015627m.g, Carubv10012678m.g, Carubv10008948m.g, Carubv10003068m.g, Carubv10014557m.g, Carubv10021841m.g, Carubv10025220m.g, Carubv10010133m.g, Carubv10021371m.g, Carubv10024325m.g, Carubv10024844m.g, Carubv10008388m.g, Carubv10007089m.g, Carubv10003748m.g, Carubv10027964m.g, Carubv10006432m.g,
Carubv10014438m.g, Carubv10019475m.g, Carubv10020556m.g, Carubv10004636m.g, Carubv10022219m.g, Carubv10000126m.g, Carubv10024381m.g, Carubv10003049m.g, Carubv10012726m.g, Carubv10009216m.g, Carubv10021593m.g, Carubv10013527m.g, Carubv10007200m.g, Carubv10022021m.g, Carubv10006662m.g, Carubv10012223m.g, Carubv10003293m.g, Carubv10024584m.g, Carubv10007680m.g, Carubv10023112m.g, Carubv10018837m.g, Carubv10028216m.g, Carubv10012564m.g, Carubv10002260m.g, Carubv10023901m.g,
Carubv10000151m.g, Carubv10000643m.g, Carubv10004034m.g, Carubv10006342m.g, Carubv10000978m.g, Carubv10000039m.g, Carubv10003795m.g, Carubv10022225m.g, Carubv10006645m.g, Carubv10010739m.g, Carubv10023439m.g, Carubv10011423m.g, Carubv10016091m.g, Carubv10002424m.g, Carubv10018601m.g, Carubv10015924m.g, Carubv10021293m.g, Carubv10028354m.g, Carubv10006739m.g, Carubv10019538m.g, Carubv10027834m.g, Carubv10023918m.g, Carubv10000321m.g, Carubv10024783m.g, Carubv10026153m.g,
Carubv10025200m.g, Carubv10020964m.g, Carubv10015330m.g, Carubv10013443m.g, Carubv10015369m.g, Carubv10000649m.g, Carubv10021321m.g, Carubv10018486m.g, Carubv10009327m.g, Carubv10016082m.g, Carubv10007905m.g, Carubv10017555m.g, Carubv10019297m.g, Carubv10009986m.g, Carubv10019438m.g, Carubv10016186m.g, Carubv10014913m.g, Carubv10011816m.g, Carubv10028484m.g, Carubv10004733m.g, Carubv10024155m.g, Carubv10005179m.g, Carubv10025724m.g, Carubv10002469m.g, Carubv10028063m.g,
Carubv10010138m.g, Carubv10011161m.g, Carubv10012556m.g, Carubv10012493m.g, Carubv10021734m.g, Carubv10012022m.g, Carubv10014751m.g, Carubv10003540m.g, Carubv10027096m.g, Carubv10013726m.g, Carubv10025452m.g, Carubv10028261m.g, Carubv10014123m.g, Carubv10021727m.g, Carubv10017095m.g, Carubv10027216m.g, Carubv10013161m.g, Carubv10006606m.g, Carubv10011121m.g, Carubv10024696m.g, Carubv10014729m.g, Carubv10002436m.g, Carubv10012008m.g, Carubv10011360m.g, Carubv10005661m.g,
Carubv10020995m.g, Carubv10027896m.g, Carubv10014759m.g, Carubv10009480m.g, Carubv10027423m.g, Carubv10009746m.g, Carubv10022098m.g, Carubv10011482m.g, Carubv10020646m.g, Carubv10022548m.g, Carubv10023422m.g, Carubv10020670m.g, Carubv10005706m.g, Carubv10010389m.g, Carubv10015056m.g, Carubv10013852m.g, Carubv10024915m.g, Carubv10021069m.g, Carubv10007502m.g, Carubv10016139m.g, Carubv10012506m.g, Carubv10018887m.g, Carubv10004830m.g, Carubv10015199m.g, Carubv10021643m.g,
Carubv10014499m.g, Carubv10005920m.g, Carubv10023675m.g, Carubv10015646m.g, Carubv10027243m.g, Carubv10005314m.g, Carubv10016858m.g, Carubv10026539m.g, Carubv10004417m.g, Carubv10019047m.g, Carubv10028229m.g, Carubv10024523m.g, Carubv10019786m.g, Carubv10011298m.g, Carubv10024442m.g, Carubv10028458m.g, Carubv10002217m.g, Carubv10005586m.g, Carubv10003609m.g, Carubv10028054m.g, Carubv10012687m.g, Carubv10006960m.g, Carubv10019936m.g, Carubv10025223m.g, Carubv10017638m.g,
Carubv10016854m.g, Carubv10012280m.g, Carubv10022430m.g, Carubv10024687m.g, Carubv10016818m.g, Carubv10005883m.g, Carubv10026041m.g, Carubv10004237m.g, Carubv10014970m.g, Carubv10028282m.g, Carubv10005325m.g, Carubv10010893m.g, Carubv10005350m.g, Carubv10009791m.g, Carubv10017841m.g, Carubv10007097m.g, Carubv10016072m.g, Carubv10019591m.g, Carubv10008943m.g, Carubv10015102m.g, Carubv10014383m.g, Carubv10023864m.g, Carubv10008192m.g, Carubv10011468m.g, Carubv10009634m.g,
Carubv10005068m.g, Carubv10000221m.g, Carubv10020869m.g, Carubv10014313m.g, Carubv10006027m.g, Carubv10019398m.g, Carubv10014046m.g, Carubv10019246m.g, Carubv10000331m.g, Carubv10006443m.g, Carubv10009796m.g, Carubv10001583m.g, Carubv10023125m.g, Carubv10000884m.g, Carubv10019038m.g, Carubv10000599m.g, Carubv10014981m.g, Carubv10018713m.g, Carubv10014282m.g, Carubv10015721m.g, Carubv10017507m.g, Carubv10025350m.g, Carubv10012387m.g, Carubv10025494m.g, Carubv10011923m.g,
Carubv10028073m.g, Carubv10026288m.g, Carubv10001620m.g, Carubv10012587m.g, Carubv10020861m.g, Carubv10002053m.g, Carubv10015283m.g, Carubv10014356m.g, Carubv10008965m.g, Carubv10012982m.g, Carubv10028646m.g, Carubv10022420m.g, Carubv10011869m.g, Carubv10005210m.g, Carubv10018794m.g, Carubv10022498m.g, Carubv10000940m.g, Carubv10013210m.g, Carubv10018596m.g, Carubv10010948m.g, Carubv10000488m.g, Carubv10025424m.g, Carubv10014043m.g, Carubv10012611m.g, Carubv10008723m.g,
Carubv10004127m.g, Carubv10015703m.g, Carubv10007398m.g, Carubv10022995m.g, Carubv10024484m.g, Carubv10020251m.g, Carubv10015256m.g, Carubv10015310m.g, Carubv10011986m.g, Carubv10013082m.g, Carubv10007554m.g, Carubv10005552m.g, Carubv10003514m.g, Carubv10006714m.g, Carubv10003081m.g, Carubv10007700m.g, Carubv10011435m.g, Carubv10008376m.g, Carubv10000560m.g, Carubv10023671m.g, Carubv10019080m.g, Carubv10027657m.g, Carubv10006234m.g, Carubv10026681m.g, Carubv10026302m.g,
Carubv10028613m.g, Carubv10010564m.g, Carubv10015855m.g, Carubv10026974m.g, Carubv10023254m.g, Carubv10002401m.g, Carubv10002913m.g, Carubv10019928m.g, Carubv10021149m.g, Carubv10017425m.g, Carubv10016081m.g, Carubv10025754m.g, Carubv10003173m.g, Carubv10015115m.g, Carubv10020534m.g, Carubv10002917m.g, Carubv10016239m.g, Carubv10004154m.g, Carubv10000206m.g, Carubv10000209m.g, Carubv10024613m.g, Carubv10025423m.g, Carubv10002139m.g, Carubv10027980m.g, Carubv10004845m.g,
Carubv10006853m.g, Carubv10027507m.g, Carubv10014007m.g, Carubv10008319m.g, Carubv10009124m.g, Carubv10012856m.g, Carubv10009346m.g, Carubv10005667m.g, Carubv10001209m.g, Carubv10023315m.g, Carubv10005420m.g, Carubv10001086m.g, Carubv10010188m.g, Carubv10012083m.g, Carubv10023959m.g, Carubv10004610m.g, Carubv10015756m.g, Carubv10014716m.g, Carubv10000687m.g, Carubv10013599m.g, Carubv10019636m.g, Carubv10025482m.g, Carubv10004232m.g, Carubv10006348m.g, Carubv10024274m.g,
Carubv10018271m.g, Carubv10001828m.g, Carubv10015033m.g, Carubv10013804m.g, Carubv10006266m.g, Carubv10012330m.g, Carubv10012660m.g, Carubv10021909m.g, Carubv10017450m.g, Carubv10003883m.g, Carubv10019991m.g, Carubv10027314m.g, Carubv10002073m.g, Carubv10009049m.g, Carubv10016277m.g, Carubv10022330m.g, Carubv10022381m.g, Carubv10002075m.g, Carubv10011408m.g, Carubv10001600m.g, Carubv10017474m.g, Carubv10000232m.g, Carubv10018688m.g, Carubv10027720m.g, Carubv10024876m.g,
Carubv10027573m.g, Carubv10025655m.g, Carubv10023735m.g, Carubv10018752m.g, Carubv10027528m.g, Carubv10016700m.g, Carubv10002621m.g, Carubv10013969m.g, Carubv10014023m.g, Carubv10023047m.g, Carubv10019272m.g, Carubv10014076m.g, Carubv10017476m.g, Carubv10012728m.g, Carubv10011195m.g, Carubv10013899m.g, Carubv10003178m.g, Carubv10003863m.g, Carubv10001836m.g, Carubv10000876m.g, Carubv10025303m.g, Carubv10014664m.g, Carubv10003460m.g, Carubv10023923m.g, Carubv10028330m.g,
Carubv10001638m.g, Carubv10018899m.g, Carubv10019364m.g, Carubv10025853m.g, Carubv10008914m.g, Carubv10015463m.g, Carubv10001591m.g, Carubv10014193m.g, Carubv10005293m.g, Carubv10020891m.g, Carubv10028382m.g, Carubv10008888m.g, Carubv10025273m.g, Carubv10028664m.g, Carubv10025464m.g, Carubv10018245m.g, Carubv10019855m.g, Carubv10001967m.g, Carubv10003501m.g, Carubv10014954m.g, Carubv10008771m.g, Carubv10015738m.g, Carubv10016753m.g, Carubv10028217m.g, Carubv10003376m.g,
Carubv10019357m.g, Carubv10013156m.g, Carubv10007810m.g, Carubv10005960m.g, Carubv10028313m.g, Carubv10024658m.g, Carubv10000242m.g, Carubv10023410m.g, Carubv10002213m.g, Carubv10028075m.g, Carubv10020354m.g, Carubv10007228m.g, Carubv10008024m.g, Carubv10024243m.g, Carubv10002381m.g, Carubv10018234m.g, Carubv10027890m.g, Carubv10025485m.g, Carubv10001475m.g, Carubv10023426m.g, Carubv10014227m.g, Carubv10000311m.g, Carubv10016242m.g, Carubv10000633m.g, Carubv10011666m.g,
Carubv10019642m.g, Carubv10001124m.g, Carubv10006037m.g, Carubv10009231m.g, Carubv10012312m.g, Carubv10016093m.g, Carubv10018597m.g, Carubv10021669m.g, Carubv10009864m.g, Carubv10001722m.g, Carubv10016720m.g, Carubv10020682m.g, Carubv10011939m.g, Carubv10000720m.g, Carubv10001336m.g, Carubv10009282m.g, Carubv10025841m.g, Carubv10004605m.g, Carubv10002745m.g, Carubv10003153m.g, Carubv10028535m.g, Carubv10015191m.g, Carubv10006416m.g, Carubv10003584m.g, Carubv10022685m.g,
Carubv10025695m.g, Carubv10001214m.g, Carubv10025581m.g, Carubv10016145m.g, Carubv10005772m.g, Carubv10014516m.g, Carubv10004943m.g, Carubv10000936m.g, Carubv10026496m.g, Carubv10018248m.g, Carubv10028185m.g, Carubv10017433m.g, Carubv10016280m.g, Carubv10015874m.g, Carubv10023386m.g, Carubv10024060m.g, Carubv10015606m.g, Carubv10016731m.g, Carubv10007663m.g, Carubv10020655m.g, Carubv10024267m.g, Carubv10003404m.g, Carubv10003486m.g, Carubv10028203m.g, Carubv10024202m.g,
Carubv10014820m.g, Carubv10011449m.g, Carubv10025530m.g, Carubv10011002m.g, Carubv10013376m.g, Carubv10011867m.g, Carubv10015456m.g, Carubv10002462m.g, Carubv10017593m.g, Carubv10007410m.g, Carubv10012563m.g, Carubv10011039m.g, Carubv10008507m.g, Carubv10005360m.g, Carubv10018958m.g, Carubv10017469m.g, Carubv10024820m.g, Carubv10015998m.g, Carubv10005665m.g, Carubv10006207m.g, Carubv10018600m.g, Carubv10007569m.g, Carubv10026096m.g, Carubv10020138m.g, Carubv10011901m.g,
Carubv10012042m.g, Carubv10011657m.g, Carubv10016591m.g, Carubv10015438m.g, Carubv10006494m.g, Carubv10016835m.g, Carubv10018888m.g, Carubv10016013m.g, Carubv10028392m.g, Carubv10008619m.g, Carubv10022979m.g, Carubv10003765m.g, Carubv10020445m.g, Carubv10023588m.g, Carubv10003422m.g, Carubv10012349m.g, Carubv10028172m.g, Carubv10005224m.g, Carubv10000883m.g, Carubv10015574m.g, Carubv10003979m.g, Carubv10020402m.g, Carubv10028249m.g, Carubv10026978m.g, Carubv10020327m.g,
Carubv10013222m.g, Carubv10026456m.g, Carubv10018151m.g, Carubv10001598m.g, Carubv10017542m.g, Carubv10015136m.g, Carubv10024689m.g, Carubv10006962m.g, Carubv10005992m.g, Carubv10019325m.g, Carubv10011125m.g, Carubv10017692m.g, Carubv10000775m.g, Carubv10026992m.g, Carubv10018200m.g, Carubv10009251m.g, Carubv10011025m.g, Carubv10013231m.g, Carubv10020072m.g, Carubv10014418m.g, Carubv10015708m.g, Carubv10000593m.g, Carubv10007207m.g, Carubv10019117m.g, Carubv10009983m.g,
Carubv10011417m.g, Carubv10009977m.g, Carubv10027184m.g, Carubv10006949m.g, Carubv10005638m.g, Carubv10010647m.g, Carubv10016097m.g, Carubv10000376m.g, Carubv10027585m.g, Carubv10022221m.g, Carubv10005949m.g, Carubv10002162m.g, Carubv10006710m.g, Carubv10003267m.g, Carubv10014727m.g, Carubv10018110m.g, Carubv10028590m.g, Carubv10007543m.g, Carubv10026838m.g, Carubv10011206m.g, Carubv10004006m.g, Carubv10012635m.g, Carubv10009418m.g, Carubv10020830m.g, Carubv10012859m.g,
Carubv10026947m.g, Carubv10013089m.g, Carubv10011464m.g, Carubv10024686m.g, Carubv10017007m.g, Carubv10006191m.g, Carubv10012558m.g, Carubv10018685m.g, Carubv10000310m.g, Carubv10014477m.g, Carubv10025989m.g, Carubv10018612m.g, Carubv10019674m.g, Carubv10004473m.g, Carubv10010073m.g, Carubv10025130m.g, Carubv10022575m.g, Carubv10015710m.g, Carubv10017620m.g, Carubv10011926m.g, Carubv10022259m.g, Carubv10015528m.g, Carubv10015596m.g, Carubv10004275m.g, Carubv10002184m.g,
Carubv10012910m.g, Carubv10005810m.g, Carubv10022168m.g, Carubv10002983m.g, Carubv10014892m.g, Carubv10011860m.g, Carubv10013262m.g, Carubv10014393m.g, Carubv10007837m.g, Carubv10003695m.g, Carubv10008453m.g, Carubv10025576m.g, Carubv10006788m.g, Carubv10016682m.g, Carubv10004007m.g, Carubv10021246m.g, Carubv10006658m.g, Carubv10004388m.g, Carubv10019476m.g, Carubv10023003m.g, Carubv10012922m.g, Carubv10009120m.g, Carubv10014025m.g, Carubv10001437m.g, Carubv10026763m.g,
Carubv10027344m.g, Carubv10000977m.g, Carubv10011781m.g, Carubv10027548m.g, Carubv10022180m.g, Carubv10027621m.g, Carubv10022007m.g, Carubv10020730m.g, Carubv10017471m.g, Carubv10001721m.g, Carubv10014928m.g, Carubv10010371m.g, Carubv10021490m.g, Carubv10012492m.g, Carubv10028210m.g, Carubv10016536m.g, Carubv10026509m.g, Carubv10022777m.g, Carubv10001530m.g, Carubv10016535m.g, Carubv10010118m.g, Carubv10004620m.g, Carubv10024752m.g, Carubv10011954m.g, Carubv10021435m.g,
Carubv10014354m.g, Carubv10014494m.g, Carubv10018719m.g, Carubv10017003m.g, Carubv10006351m.g, Carubv10018391m.g, Carubv10005928m.g, Carubv10024537m.g, Carubv10023537m.g, Carubv10011014m.g, Carubv10000739m.g, Carubv10011621m.g, Carubv10021954m.g, Carubv10009372m.g, Carubv10014219m.g, Carubv10027003m.g, Carubv10011609m.g, Carubv10028379m.g, Carubv10005875m.g, Carubv10018224m.g, Carubv10001448m.g, Carubv10010366m.g, Carubv10027069m.g, Carubv10010974m.g, Carubv10023796m.g,
Carubv10002626m.g, Carubv10015749m.g, Carubv10012343m.g, Carubv10016253m.g, Carubv10020570m.g, Carubv10027752m.g, Carubv10010178m.g, Carubv10010006m.g, Carubv10026253m.g, Carubv10010213m.g, Carubv10013983m.g, Carubv10025749m.g, Carubv10012111m.g, Carubv10003912m.g, Carubv10011640m.g, Carubv10024059m.g, Carubv10024503m.g, Carubv10012466m.g, Carubv10025602m.g, Carubv10004549m.g, Carubv10003498m.g, Carubv10022135m.g, Carubv10009432m.g, Carubv10012145m.g, Carubv10000088m.g,
Carubv10027800m.g, Carubv10019578m.g, Carubv10001231m.g, Carubv10015745m.g, Carubv10019253m.g, Carubv10025313m.g, Carubv10006625m.g, Carubv10016005m.g, Carubv10022328m.g, Carubv10027202m.g, Carubv10026036m.g, Carubv10025017m.g, Carubv10000879m.g, Carubv10015288m.g, Carubv10003819m.g, Carubv10002138m.g, Carubv10002735m.g, Carubv10011044m.g, Carubv10008247m.g, Carubv10013913m.g, Carubv10006376m.g, Carubv10024892m.g, Carubv10015149m.g, Carubv10022866m.g, Carubv10021264m.g,
Carubv10024016m.g, Carubv10001305m.g, Carubv10001096m.g, Carubv10005382m.g, Carubv10005607m.g, Carubv10028008m.g, Carubv10019389m.g, Carubv10002579m.g, Carubv10003807m.g, Carubv10009946m.g, Carubv10007766m.g, Carubv10014563m.g, Carubv10001539m.g, Carubv10013038m.g, Carubv10018869m.g, Carubv10018034m.g, Carubv10011837m.g, Carubv10015013m.g, Carubv10014932m.g, Carubv10028629m.g, Carubv10008574m.g, Carubv10015636m.g, Carubv10006858m.g, Carubv10021823m.g, Carubv10008618m.g,
Carubv10014658m.g, Carubv10010364m.g, Carubv10000778m.g, Carubv10027161m.g, Carubv10021625m.g, Carubv10011098m.g, Carubv10022292m.g, Carubv10022653m.g, Carubv10011017m.g, Carubv10006009m.g, Carubv10000404m.g, Carubv10014233m.g, Carubv10024204m.g, Carubv10010304m.g, Carubv10020606m.g, Carubv10021279m.g, Carubv10002850m.g, Carubv10010750m.g, Carubv10007262m.g, Carubv10014923m.g, Carubv10008711m.g, Carubv10027877m.g, Carubv10009762m.g, Carubv10006627m.g, Carubv10000093m.g,
Carubv10006974m.g, Carubv10012846m.g, Carubv10008617m.g, Carubv10025262m.g, Carubv10028602m.g, Carubv10018492m.g, Carubv10009142m.g, Carubv10016444m.g, Carubv10003475m.g, Carubv10027081m.g, Carubv10023316m.g, Carubv10003835m.g, Carubv10022382m.g, Carubv10015331m.g, Carubv10013274m.g, Carubv10006205m.g, Carubv10021633m.g, Carubv10012836m.g, Carubv10003430m.g, Carubv10020793m.g, Carubv10024983m.g, Carubv10015224m.g, Carubv10017573m.g, Carubv10014290m.g, Carubv10022955m.g,
Carubv10011058m.g, Carubv10003172m.g, Carubv10007365m.g, Carubv10007833m.g, Carubv10016806m.g, Carubv10028000m.g, Carubv10000362m.g, Carubv10003213m.g, Carubv10001707m.g, Carubv10025932m.g, Carubv10005839m.g, Carubv10017991m.g, Carubv10006668m.g, Carubv10027995m.g, Carubv10009878m.g, Carubv10006225m.g, Carubv10020154m.g, Carubv10017920m.g, Carubv10015734m.g, Carubv10026472m.g, Carubv10022556m.g, Carubv10012213m.g, Carubv10008775m.g, Carubv10027943m.g, Carubv10000854m.g,
Carubv10000087m.g, Carubv10027727m.g, Carubv10006709m.g, Carubv10002006m.g, Carubv10011719m.g, Carubv10027923m.g, Carubv10017483m.g, Carubv10021516m.g, Carubv10025189m.g, Carubv10011652m.g, Carubv10021768m.g, Carubv10015217m.g, Carubv10025478m.g, Carubv10020436m.g, Carubv10019355m.g, Carubv10025643m.g, Carubv10013897m.g, Carubv10022767m.g, Carubv10025225m.g, Carubv10007291m.g, Carubv10017082m.g, Carubv10020656m.g, Carubv10012602m.g, Carubv10008283m.g, Carubv10018867m.g,
Carubv10022660m.g, Carubv10004980m.g, Carubv10002395m.g, Carubv10010331m.g, Carubv10007444m.g, Carubv10024707m.g, Carubv10024440m.g, Carubv10028541m.g, Carubv10027824m.g, Carubv10017228m.g, Carubv10017755m.g, Carubv10019345m.g, Carubv10003326m.g, Carubv10025670m.g, Carubv10015475m.g, Carubv10009581m.g, Carubv10023015m.g, Carubv10014591m.g, Carubv10011035m.g, Carubv10004100m.g, Carubv10010913m.g, Carubv10009806m.g, Carubv10007715m.g, Carubv10022246m.g, Carubv10019689m.g,
Carubv10006426m.g, Carubv10009163m.g, Carubv10015257m.g, Carubv10000684m.g, Carubv10014628m.g, Carubv10016289m.g, Carubv10010045m.g, Carubv10008181m.g, Carubv10018002m.g, Carubv10026100m.g, Carubv10021987m.g, Carubv10028453m.g, Carubv10017826m.g, Carubv10000923m.g, Carubv10002165m.g, Carubv10027252m.g, Carubv10003128m.g, Carubv10004840m.g, Carubv10015742m.g, Carubv10022574m.g, Carubv10028225m.g, Carubv10018919m.g, Carubv10028143m.g, Carubv10003943m.g, Carubv10021932m.g,
Carubv10003804m.g, Carubv10018505m.g, Carubv10025599m.g, Carubv10000120m.g, Carubv10003322m.g, Carubv10028208m.g, Carubv10000563m.g, Carubv10027547m.g, Carubv10007121m.g, Carubv10003673m.g, Carubv10006712m.g, Carubv10008677m.g, Carubv10018972m.g, Carubv10020222m.g, Carubv10026025m.g, Carubv10002604m.g, Carubv10026700m.g, Carubv10018436m.g, Carubv10013674m.g, Carubv10027020m.g, Carubv10026540m.g, Carubv10015407m.g, Carubv10001771m.g, Carubv10018438m.g, Carubv10004870m.g,
Carubv10020728m.g, Carubv10009567m.g, Carubv10010297m.g, Carubv10015848m.g, Carubv10018036m.g, Carubv10025092m.g, Carubv10016258m.g, Carubv10024682m.g, Carubv10014571m.g, Carubv10014951m.g, Carubv10012617m.g, Carubv10003499m.g, Carubv10021441m.g, Carubv10028096m.g, Carubv10016632m.g, Carubv10024961m.g, Carubv10003429m.g, Carubv10002852m.g, Carubv10011052m.g, Carubv10022910m.g, Carubv10009799m.g, Carubv10002517m.g, Carubv10011205m.g, Carubv10003177m.g, Carubv10018785m.g,
Carubv10022250m.g, Carubv10012007m.g, Carubv10009666m.g, Carubv10023547m.g, Carubv10004112m.g, Carubv10006043m.g, Carubv10011929m.g, Carubv10013035m.g, Carubv10016067m.g, Carubv10016636m.g, Carubv10012334m.g, Carubv10011870m.g, Carubv10018671m.g, Carubv10007403m.g, Carubv10006619m.g, Carubv10019957m.g, Carubv10016376m.g, Carubv10027555m.g, Carubv10002793m.g, Carubv10015854m.g, Carubv10020853m.g, Carubv10011995m.g, Carubv10017360m.g, Carubv10024103m.g, Carubv10027633m.g,
Carubv10009904m.g, Carubv10010597m.g, Carubv10022799m.g, Carubv10010380m.g, Carubv10007636m.g, Carubv10006203m.g, Carubv10024041m.g, Carubv10008285m.g, Carubv10006900m.g, Carubv10009810m.g, Carubv10016361m.g, Carubv10023999m.g, Carubv10025588m.g, Carubv10012952m.g, Carubv10017306m.g, Carubv10025539m.g, Carubv10017126m.g, Carubv10010081m.g, Carubv10024760m.g, Carubv10003195m.g, Carubv10012874m.g, Carubv10003670m.g, Carubv10007717m.g, Carubv10007150m.g, Carubv10002282m.g,
Carubv10023551m.g, Carubv10026566m.g, Carubv10028530m.g, Carubv10015571m.g, Carubv10009337m.g, Carubv10021981m.g, Carubv10019935m.g, Carubv10012498m.g, Carubv10021539m.g, Carubv10012263m.g, Carubv10011056m.g, Carubv10003653m.g, Carubv10009217m.g, Carubv10020181m.g, Carubv10003763m.g, Carubv10021238m.g, Carubv10006332m.g, Carubv10000554m.g, Carubv10015630m.g, Carubv10015521m.g, Carubv10019825m.g, Carubv10022432m.g, Carubv10013192m.g, Carubv10014157m.g, Carubv10023206m.g,
Carubv10010421m.g, Carubv10016837m.g, Carubv10020945m.g, Carubv10023978m.g, Carubv10027942m.g, Carubv10014943m.g, Carubv10014915m.g, Carubv10014187m.g, Carubv10025050m.g, Carubv10019783m.g, Carubv10008021m.g, Carubv10003758m.g, Carubv10019817m.g, Carubv10000486m.g, Carubv10014863m.g, Carubv10015128m.g, Carubv10007249m.g, Carubv10015320m.g, Carubv10023560m.g, Carubv10025236m.g, Carubv10012598m.g, Carubv10004016m.g, Carubv10017530m.g, Carubv10008238m.g, Carubv10006197m.g,
Carubv10010016m.g, Carubv10018827m.g, Carubv10017902m.g, Carubv10021388m.g, Carubv10016260m.g, Carubv10001382m.g, Carubv10018527m.g, Carubv10004322m.g, Carubv10011849m.g, Carubv10025278m.g, Carubv10013950m.g, Carubv10027353m.g, Carubv10007492m.g, Carubv10010935m.g, Carubv10004844m.g, Carubv10007880m.g, Carubv10001098m.g, Carubv10025161m.g, Carubv10005469m.g, Carubv10014777m.g, Carubv10022647m.g, Carubv10011947m.g, Carubv10027703m.g, Carubv10012654m.g, Carubv10007306m.g,
Carubv10024032m.g, Carubv10012057m.g, Carubv10026543m.g, Carubv10006836m.g, Carubv10019267m.g, Carubv10003155m.g, Carubv10021692m.g, Carubv10026884m.g, Carubv10001127m.g, Carubv10003786m.g, Carubv10009057m.g, Carubv10006042m.g, Carubv10023498m.g, Carubv10012364m.g, Carubv10025840m.g, Carubv10004196m.g, Carubv10001014m.g, Carubv10023238m.g, Carubv10026030m.g, Carubv10018159m.g, Carubv10007610m.g, Carubv10021938m.g, Carubv10005098m.g, Carubv10020268m.g, Carubv10008764m.g,
Carubv10001758m.g, Carubv10003787m.g, Carubv10008231m.g, Carubv10028138m.g, Carubv10010412m.g, Carubv10015613m.g, Carubv10017869m.g, Carubv10008794m.g, Carubv10021410m.g, Carubv10014258m.g, Carubv10003654m.g, Carubv10001405m.g, Carubv10015965m.g, Carubv10002751m.g, Carubv10000905m.g, Carubv10020012m.g, Carubv10012327m.g, Carubv10014308m.g, Carubv10012555m.g, Carubv10016327m.g, Carubv10002863m.g, Carubv10006213m.g, Carubv10024379m.g, Carubv10012625m.g, Carubv10027089m.g,
Carubv10013163m.g, Carubv10005423m.g, Carubv10017947m.g, Carubv10022005m.g, Carubv10018902m.g, Carubv10026798m.g, Carubv10015454m.g, Carubv10005386m.g, Carubv10002570m.g, Carubv10021515m.g, Carubv10011796m.g, Carubv10012916m.g, Carubv10010681m.g, Carubv10006908m.g, Carubv10019312m.g

Regulon: Carubv10011676m.g targets
